One carbon pool by folate - Commensalibacter melissae ESL0284
KEGG pathway comm00670
Organism: Commensalibacter melissae ESL0284 (Prokaryotes > Bacteria > Alphaproteobacteria > Commensalibacter)
Projected from a reference pathway through KEGG orthologs, so not all of it need apply to this organism.
Class: Metabolism > Metabolism of cofactors and vitamins

C1-unit interconversion, prokaryotes (module M00140, partly present):
(1) Tetrahydrofolate <=> 5,10-Methylenetetrahydrofolate. 5,10-Methylenetetrahydrofolate + Glycine + H2O <=> Tetrahydrofolate + L-Serine (R00945, EC 2.1.2.1). Catalysed by glycine hydroxymethyltransferase: GN303_04200.
(2) 5,10-Methylenetetrahydrofolate <=> 5,10-Methenyltetrahydrofolate. 5,10-Methylenetetrahydrofolate + NADP+ <=> 5,10-Methenyltetrahydrofolate + NADPH (R01220, EC 1.5.1.5). Catalysed by methylenetetrahydrofolate dehydrogenase (NADP+) / methenyltetrahydrofolate cyclohydrolase: folD (GN303_07980).
(3) 5,10-Methenyltetrahydrofolate <=> 10-Formyltetrahydrofolate. 5,10-Methenyltetrahydrofolate + H2O <=> 10-Formyltetrahydrofolate + H+ (R01655, EC 3.5.4.9). Catalysed by methylenetetrahydrofolate dehydrogenase (NADP+) / methenyltetrahydrofolate cyclohydrolase: folD.
(4) 10-Formyltetrahydrofolate <=> Tetrahydrofolate. Reaction R00943. No gene is listed for this step.

Methionine degradation (module M00035, partly present):
(1) L-Methionine => S-Adenosyl-L-methionine. Orthophosphate + Diphosphate + S-Adenosyl-L-methionine <=> ATP + L-Methionine + H2O (R00177, EC 2.5.1.6). Catalysed by S-adenosylmethionine synthetase: GN303_00025.
(2) S-Adenosyl-L-methionine => S-Adenosyl-L-homocysteine. S-Adenosyl-L-methionine + DNA cytosine <=> S-Adenosyl-L-homocysteine + 5-Methylcytosine in DNA (R04858, EC 2.1.1.37). Catalysed by DNA (cytosine-5)-methyltransferase 1: dcm (GN303_03660).
(3) S-Adenosyl-L-homocysteine => L-Homocysteine. S-Adenosyl-L-homocysteine + H2O <=> Adenosine + L-Homocysteine (R00192, EC 3.13.2.1). Catalysed by adenosylhomocysteinase: GN303_00745.
(4) L-Serine + L-Homocysteine => L-Cystathionine. Reaction R01290. No gene is listed for this step.

Further reactions:
5-Methyltetrahydrofolate <=> Tetrahydrofolate. 5-Methyltetrahydrofolate + L-Homocysteine <=> Tetrahydrofolate + L-Methionine (R00946, EC 2.1.1.13). Catalysed by 5-methyltetrahydrofolate--homocysteine methyltransferase: metH (GN303_02530).
5,10-Methylenetetrahydrofolate <=> Tetrahydrofolate. 5,10-Methylenetetrahydrofolate + dUMP + NADPH + H+ <=> Tetrahydrofolate + dTMP + NADP+ (R06613, EC 2.1.1.148). Catalysed by thymidylate synthase (FAD): GN303_02720.
Folinic acid => 5,10-Methenyltetrahydrofolate. ATP + Folinic acid + H+ <=> ADP + Orthophosphate + 5,10-Methenyltetrahydrofolate (R02301, EC 6.3.3.2). Catalysed by 5-formyltetrahydrofolate cyclo-ligase: GN303_03355.
5,10-Methenyltetrahydrofolate => Tetrahydrofolate. 5'-Phosphoribosylglycinamide + 5,10-Methenyltetrahydrofolate + H2O <=> 5'-Phosphoribosyl-N-formylglycinamide + Tetrahydrofolate (R04326, EC 2.1.2.2). Catalysed by phosphoribosylglycinamide formyltransferase 1: GN303_05475.
10-Formyltetrahydrofolate => Tetrahydrofolate. 10-Formyltetrahydrofolate + H2O <=> Formate + Tetrahydrofolate (R00944, EC 3.5.1.10). Catalysed by formyltetrahydrofolate deformylase: purU (GN303_03900).
10-Formyltetrahydrofolate <=> Tetrahydrofolate. 10-Formyltetrahydrofolate + 5'-Phosphoribosylglycinamide <=> Tetrahydrofolate + 5'-Phosphoribosyl-N-formylglycinamide (R04325, EC 2.1.2.2). Catalysed by phosphoribosylglycinamide formyltransferase 1: GN303_05475.
10-Formyltetrahydrofolate <=> Tetrahydrofolate. 10-Formyltetrahydrofolate + 1-(5'-Phosphoribosyl)-5-amino-4-imidazolecarboxamide <=> Tetrahydrofolate + 1-(5'-Phosphoribosyl)-5-formamido-4-imidazolecarboxamide (R04560, EC 2.1.2.3). Catalysed by phosphoribosylaminoimidazolecarboxamide formyltransferase / IMP cyclohydrolase: purH (GN303_08700).

Other genes on the map:
GN303_08090: dihydrolipoyl dehydrogenase [K00382; EC 1.8.1.4]
